Purine nucleoside salvage in Amycolatopsis pretoriensis

Class: Purine metabolism. Proteins placed by automatic annotation (unreviewed entries).

Member: purine-nucleoside phosphorylase (EC 2.4.2.1). Genes: SAMN05421837_10975 (A0A1H5RE58)
  a purine 2'-deoxy-D-ribonucleoside + phosphate = a purine nucleobase + 2-deoxy-alpha-D-ribose 1-phosphate [RHEA:36431]
